# Carbohydrate-Binding Module family CBM98

CAZy family.
Activities in Family: amylopectin binding
Note: Created after Brown et al. 2023 [PMID=37500984] who demonstrated the amylopectin binding activity in the multimodular SusG protein of Bacteroides ovatus. CBM family always found at the N-ter of a GH13 from B. ovatus in the starch PUL, SusG-positioned but evolutionary dictinct from the prototype SusG of Bacteroides thetatiotaomicron.